phosphatidylcholine acyl editing

Organism: Boechera stricta
Source: BstrictaCyc enzyme list, placed on PMN pathways by enzyme name (computationally predicted pathway/genome database)

Identifier: PWY-6803
Pathway class: Fatty Acid and Lipid Biosynthesis
Linked pathways: a long-chain fatty acyl-CoA -> diacylglycerol and triacylglycerol biosynthesis; an acyl-CoA -> diacylglycerol and triacylglycerol biosynthesis
Evidence in the reference record: computational

Summary (from the reference record of this pathway):
Triacyglycerols (TAG) from vegetable oils are a major source of essential fatty acids in human diet, namely polyunsaturated fatty acids (PUFA) linoleate (18:2) and linolenate (18:3). In oilseeds, TAG is synthesized via the Kennedy pathway, where the precursor diacylglycerol (DAG) is de novo synthesized from glycerol-3-phosphate. In addition to the Kennedy pathway, there are several other paths supplying DAG for TAG biosynthesis during seed development in plants [PMID 19329563]. They involve a reverse activity of CDP-choline:1,2-diacylglycerol cholinephosphotransferas, and/or a novel enzyme phosphatidylcholine:diacylglycerol cholinephosphotransferase. Since further desaturation of 18:1 to form 18:2 and 18:3 occurs mainly in phosphatidylcholine (PC), these alternative paths can provide PC-derived DAG species which are enriched in PUFA for TAG synthesis. Further more, an acyl editing (acyl exchange) mechanism also exists that can further enrich PUFA in oilseed TAG [PMID 19329563]. Acyl exchange between acyl-CoA and PC has been detected in a number of plant species including microsomal preparations of developing safflower cotyledons [PMID 6497849] and developing soybean embryos [PMID 19329563]. Further experiments are required to reveal whether a reverse activity of acyl-CoA:lysophosphatidylcholine acyltransferase (LPCAT, 2.3.1.23) or a phospholipase A (3.1.1.4, 3.1.1.32), or both are involved in acyl-CoA and lysophosphatidylcholine generation [PMID 19329563]. In either case, PC-derived acyl-CoAs, which are rich in PUFA, can feed into the Kennedy pathway for TAG synthesis. Lysophosphatidylcholines can be converted back to PC to replenish the PC pool by the forward reaction of 2.3.1.23. In addition, in the forward reaction de novo synthesized acyl-CoAs can be incorporated into PC.

Reaction steps:
1. a phosphatidylcholine + H2O => a 1-lysophosphatidylcholine + a fatty acid + H+ (EC 3.1.1.32; PHOSPHOLIPASE-A1-RXN)
   enzyme: phospholipase A1, encoded by Bostr.15697s0335, Bostr.15697s0461, Bostr.0556s0128, Bostr.24513s0058, Bostr.24513s0181, Bostr.24513s0117, Bostr.14881s0002, Bostr.30275s0144, Bostr.30275s0330, Bostr.30275s0457, Bostr.15774s0129, Bostr.25993s0512, Bostr.25993s0291, Bostr.26675s0052, Bostr.13671s0404, Bostr.25219s0332, Bostr.25219s0279, Bostr.25219s0386, Bostr.12659s0195, Bostr.6864s0169, Bostr.19046s0043, Bostr.26527s0347, Bostr.26527s0348, Bostr.1040s0036
2. a phosphatidylcholine + H2O => a 2-lysophosphatidylcholine + a fatty acid + H+ (EC 3.1.1.4; PHOSPHOLIPASE-A2-RXN)
   enzyme: phosphatidylcholine sn-2 acylhydrolase, encoded by Bostr.7867s0751, Bostr.7867s1567, Bostr.15697s0078, Bostr.7867s1561, Bostr.7867s1562, Bostr.7867s0798, Bostr.7867s0828, Bostr.7867s0797, Bostr.0556s0128, Bostr.18351s0426, Bostr.24399s0016, Bostr.15774s0129, Bostr.30057s0054, Bostr.13158s0324, Bostr.0697s0111, Bostr.7200s0017, Bostr.23794s0151, Bostr.6864s0169, Bostr.1040s0036, Bostr.3148s0111
3. a phosphatidylcholine + coenzyme A <=> an acyl-CoA + a 2-lysophosphatidylcholine (EC 2.3.1.23; 2.3.1.23-RXN)
   enzyme: 1-acylglycerophosphocholine O-acyltransferase, encoded by Bostr.2570s0131, Bostr.26675s0353, Bostr.13671s0197, Bostr.22157s0018, Bostr.20129s0303
   follows step 1
4. a long-chain fatty acid + coenzyme A + ATP => a long-chain fatty acyl-CoA + diphosphate + AMP (EC 6.2.1.3; RXN-7904)
   enzyme: Very long-chain acyl-CoA synthetase, encoded by Bostr.19424s0069, Bostr.7867s0186, Bostr.29223s0049, Bostr.2570s0067, Bostr.25993s0038, Bostr.25993s0037, Bostr.26675s0232, Bostr.29827s0078, Bostr.0568s0362, Bostr.25463s0225, Bostr.22157s0032, Bostr.20129s0195, Bostr.29514s0048
   follows step 2, 1

Genes (58): Bostr.15697s0335, Bostr.15697s0461, Bostr.0556s0128, Bostr.24513s0058, Bostr.24513s0181, Bostr.24513s0117, Bostr.14881s0002, Bostr.30275s0144, Bostr.30275s0330, Bostr.30275s0457, Bostr.15774s0129, Bostr.25993s0512, Bostr.25993s0291, Bostr.26675s0052, Bostr.13671s0404, Bostr.25219s0332, Bostr.25219s0279, Bostr.25219s0386, Bostr.12659s0195, Bostr.6864s0169, Bostr.19046s0043, Bostr.26527s0347, Bostr.26527s0348, Bostr.1040s0036, Bostr.7867s0751, Bostr.7867s1567, Bostr.15697s0078, Bostr.7867s1561, Bostr.7867s1562, Bostr.7867s0798, Bostr.7867s0828, Bostr.7867s0797, Bostr.18351s0426, Bostr.24399s0016, Bostr.30057s0054, Bostr.13158s0324, Bostr.0697s0111, Bostr.7200s0017, Bostr.23794s0151, Bostr.3148s0111, Bostr.2570s0131, Bostr.26675s0353, Bostr.13671s0197, Bostr.22157s0018, Bostr.20129s0303, Bostr.19424s0069, Bostr.7867s0186, Bostr.29223s0049, Bostr.2570s0067, Bostr.25993s0038, Bostr.25993s0037, Bostr.26675s0232, Bostr.29827s0078, Bostr.0568s0362, Bostr.25463s0225, Bostr.22157s0032, Bostr.20129s0195, Bostr.29514s0048
